A KEGG organism pathway
Organism: Athene noctua (little owl) (Eukaryotes > Animals > Birds > Strigiformes)
Derived from the reference map by orthology, which does not show that the pathway is active here.
Only part of this genome's gene assignments is listed here.

Reactions
* (R)-4'-Phosphopantothenoyl-L-cysteine => Pantetheine 4'-phosphate. (R)-4'-Phosphopantothenoyl-L-cysteine <=> Pantetheine 4'-phosphate + CO2 (R03269, EC 4.1.1.36). Catalysed by phosphopantothenoylcysteine decarboxylase: PPCDC (141965633).
* L-Valine <=> 3-Methyl-2-oxobutanoic acid. L-Valine + 2-Oxoglutarate <=> 3-Methyl-2-oxobutanoic acid + L-Glutamate (R01214, EC 2.6.1.42). Catalysed by branched-chain amino acid aminotransferase: BCAT1 (141959018).
* Pantothenate => D-4'-Phosphopantothenate. ATP + Pantothenate <=> ADP + D-4'-Phosphopantothenate (R03018, EC 2.7.1.33). Catalysed by type II pantothenate kinase: PANK2 (141959902), PANK1 (141961459), PANK3 (141964931).
* 3-Aminopropanal => beta-Alanine. 3-Aminopropanal + NAD+ + H2O <=> beta-Alanine + NADH + H+ (R00904, EC 1.2.1.3). Catalysed by aldehyde dehydrogenase (NAD+): ALDH2 (141967459), ALDH3A2 (141968516).
* Pantetheine 4'-phosphate <=> Dephospho-CoA. Dephospho-CoA + H2O <=> Pantetheine 4'-phosphate + AMP (R03036, EC 3.6.1.9). Catalysed by ectonucleotide pyrophosphatase/phosphodiesterase family member 1/3: ENPP1 (141956170), ENPP3 (141956171).
* CoA + Apo-[acyl-carrier protein] => Acyl-carrier protein + Adenosine 3',5'-bisphosphate. CoA + Apo-[acyl-carrier protein] <=> Adenosine 3',5'-bisphosphate + Acyl-carrier protein (R01625, EC 2.7.8.-). Catalysed by 4'-phosphopantetheinyl transferase: AASDHPPT (141973575).
* 5,6-Dihydrouracil <=> Uracil. 5,6-Dihydrouracil + NADP+ <=> Uracil + NADPH + H+ (R00978, EC 1.3.1.2). Catalysed by dihydropyrimidine dehydrogenase (NADP+): DPYD (141960960).
* 3-Ureidopropionate => beta-Alanine. 3-Ureidopropionate + H2O <=> beta-Alanine + CO2 + Ammonia (R00905, EC 3.5.1.6). Catalysed by beta-ureidopropionase: UPB1 (141967389).
* Pantetheine => Pantetheine 4'-phosphate. ATP + Pantetheine <=> ADP + Pantetheine 4'-phosphate (R02971, EC 2.7.1.33). Catalysed by type II pantothenate kinase: PANK2, PANK1, PANK3.
* N-((R)-Pantothenoyl)-L-cysteine => (R)-4'-Phosphopantothenoyl-L-cysteine. ATP + N-((R)-Pantothenoyl)-L-cysteine <=> ADP + (R)-4'-Phosphopantothenoyl-L-cysteine (R04391, EC 2.7.1.33). Catalysed by type II pantothenate kinase: PANK2, PANK1, PANK3.

The pathway described above: Pantothenate and CoA biosynthesis - Athene noctua (little owl)
KEGG pathway anoc00770
Class: Metabolism > Metabolism of cofactors and vitamins
